Organism: Manihot esculenta
Source: PlantRegMap
Method: promoter scan with the factor's binding motif, no further support

Genes with the motif in their promoter (295):
Manes.10G027200, Manes.03G146600, Manes.16G035400, Manes.14G039400, Manes.06G048800, Manes.17G077400, Manes.13G112300, Manes.07G088500, Manes.05G139900, Manes.05G187700, Manes.13G118400, Manes.06G091600, Manes.12G090600, Manes.01G096100, Manes.01G069700, Manes.03G055900, Manes.08G031700, Manes.05G163100, Manes.16G074900, Manes.08G148300, Manes.07G103900, Manes.02G072700, Manes.06G164500, Manes.17G006700, Manes.04G091800,
Manes.12G147300, Manes.18G031000, Manes.15G146200, Manes.14G030900, Manes.15G151100, Manes.07G120800, Manes.02G111500, Manes.17G051600, Manes.17G008700, Manes.06G140700, Manes.07G005500, Manes.03G178600, Manes.16G106900, Manes.01G136800, Manes.08G088600, Manes.07G043300, Manes.17G066300, Manes.07G102600, Manes.08G086300, Manes.10G105600, Manes.14G045100, Manes.03G031800, Manes.13G154200, Manes.09G136000, Manes.06G113300,
Manes.11G118000, Manes.14G034300, Manes.16G080200, Manes.07G055000, Manes.S063700, Manes.14G034000, Manes.02G216100, Manes.12G076000, Manes.16G107300, Manes.06G030100, Manes.06G096300, Manes.14G118600, Manes.05G081200, Manes.14G062400, Manes.16G103700, Manes.15G166300, Manes.08G031800, Manes.18G073400, Manes.09G157900, Manes.03G165000, Manes.02G055900, Manes.08G120200, Manes.04G032700, Manes.10G122400, Manes.10G143700,
Manes.04G124300, Manes.01G156100, Manes.13G030600, Manes.08G077300, Manes.05G204200, Manes.01G228200, Manes.10G100300, Manes.02G124000, Manes.07G103300, Manes.05G204300, Manes.14G034100, Manes.12G137800, Manes.S000200, Manes.10G117100, Manes.03G031900, Manes.16G013600, Manes.05G067900, Manes.05G130300, Manes.15G087000, Manes.01G062200, Manes.05G128100, Manes.11G143800, Manes.05G007900, Manes.15G187400, Manes.17G043500,
Manes.02G103500, Manes.17G076600, Manes.04G144400, Manes.16G059400, Manes.15G070600, Manes.03G048100, Manes.05G016300, Manes.02G035300, Manes.08G044300, Manes.07G142200, Manes.05G111800, Manes.16G078800, Manes.01G260500, Manes.12G021700, Manes.11G080100, Manes.18G128500, Manes.10G101900, Manes.02G066500, Manes.01G130900, Manes.05G007500, Manes.03G178700, Manes.02G128600, Manes.02G191000, Manes.05G157600, Manes.04G079100,
Manes.01G267700, Manes.15G163700, Manes.09G157800, Manes.04G078700, Manes.04G125500, Manes.06G025300, Manes.08G049400, Manes.09G131400, Manes.11G165600, Manes.02G153900, Manes.03G187300, Manes.12G024500, Manes.15G082500, Manes.11G163200, Manes.08G124900, Manes.04G118100, Manes.04G129800, Manes.10G139700, Manes.01G038300, Manes.01G061200, Manes.11G149500, Manes.17G063000, Manes.09G179100, Manes.03G030200, Manes.01G237700,
Manes.06G001900, Manes.04G098200, Manes.15G072700, Manes.16G080600, Manes.12G020100, Manes.10G021000, Manes.01G203500, Manes.07G001900, Manes.01G142500, Manes.05G066600, Manes.04G025100, Manes.13G119800, Manes.02G133400, Manes.17G042100, Manes.12G012400, Manes.13G125900, Manes.09G119500, Manes.08G062000, Manes.03G004800, Manes.10G030600, Manes.04G095500, Manes.02G084700, Manes.01G029000, Manes.06G104300, Manes.02G199200,
Manes.17G072300, Manes.07G090500, Manes.14G172200, Manes.03G151100, Manes.01G174700, Manes.15G036300, Manes.08G112700, Manes.09G098500, Manes.17G056700, Manes.09G182900, Manes.07G141700, Manes.13G098400, Manes.05G003900, Manes.10G095300, Manes.02G122500, Manes.06G012700, Manes.14G135100, Manes.17G115100, Manes.02G154000, Manes.03G203100, Manes.15G069000, Manes.16G088500, Manes.11G101900, Manes.13G034500, Manes.11G132600,
Manes.18G099100, Manes.10G140700, Manes.13G147300, Manes.10G115900, Manes.06G073200, Manes.13G093400, Manes.02G106500, Manes.07G106700, Manes.06G093500, Manes.03G205300, Manes.05G183200, Manes.02G171200, Manes.08G045800, Manes.11G085300, Manes.14G006800, Manes.03G157700, Manes.11G091100, Manes.02G225500, Manes.06G035000, Manes.03G041200, Manes.02G053200, Manes.17G115000, Manes.S056000, Manes.18G068300, Manes.05G189300,
Manes.09G081900, Manes.05G120800, Manes.04G070000, Manes.16G002700, Manes.09G140600, Manes.15G078000, Manes.05G094300, Manes.02G146000, Manes.16G082600, Manes.08G049000, Manes.15G040800, Manes.S039400, Manes.04G109900, Manes.06G026500, Manes.07G080600, Manes.04G009300, Manes.01G244800, Manes.12G119900, Manes.05G174700, Manes.09G073400, Manes.18G019700, Manes.06G118600, Manes.15G039100, Manes.01G096200, Manes.05G000500,
Manes.15G096900, Manes.13G040200, Manes.15G001800, Manes.01G156800, Manes.08G108400, Manes.16G055000, Manes.15G044100, Manes.05G182900, Manes.04G003400, Manes.09G130400, Manes.09G047200, Manes.18G020300, Manes.08G127700, Manes.02G124800, Manes.13G043800, Manes.14G135300, Manes.03G187000, Manes.03G117500, Manes.18G025600, Manes.16G094100, Manes.11G041300, Manes.14G045700, Manes.05G087300, Manes.08G063400, Manes.07G071200,
Manes.09G045500, Manes.04G023700, Manes.06G054600, Manes.14G162600, Manes.06G018300, Manes.08G121700, Manes.02G138800, Manes.18G021700, Manes.06G150600, Manes.18G027600, Manes.03G178800, Manes.04G037300, Manes.01G251700, Manes.15G129300, Manes.14G071000, Manes.10G046100, Manes.08G059200, Manes.04G022500, Manes.06G094800, Manes.12G103600

Regulon: Manes.01G170000 targets
